MapMan bin: Protein modification > protein folding > nascent polypeptide chaperone (TF)
Species: Oryza alta
Database: MapMan bin assignment (PLAZA 5.0)
Identifier: 18.13.3
Parent bin: Protein modification > protein folding

Genes assigned to this bin (2):
- GWHGAZTO087021
- GWHGAZTO038254
